Methionine biosynthesis in Bacillus selenitireducens MLS10

Genome GCF_000093085.1 (Bacilli); 7 of 10 orthologous groups present.

- ThrA, Homoserine dehydrogenase (COG0460; EC 1.1.1.3): BSEL_RS16480 (WP_013174147.1, 433 aa)
- MetA, Homoserine O-succinyltransferase (COG1897; EC 2.3.1.46): BSEL_RS16500 (WP_013174151.1, 303 aa)
- MetC, Cystathionine gamma-synthase (COG0626; EC 2.5.1.48): BSEL_RS02550 (WP_013171450.1, 373 aa), BSEL_RS02555 (WP_013171451.1, 386 aa), BSEL_RS02925 (WP_013171512.1, 377 aa), BSEL_RS10350 (WP_013172954.1, 396 aa)
- MET17, O-acetylhomoserine sulfhydrylase (COG2873; EC 2.5.1.49): BSEL_RS06305 (WP_232970498.1, 521 aa)
- MetH1, Methionine synthase I (cobalamin-dependent), methyltransferase domain (COG0646; EC 2.1.1.13): BSEL_RS02565 (WP_013171452.1, 1158 aa), BSEL_RS13305 (WP_013173543.1, 352 aa)
- MetH2, Methionine synthase I, cobalamin-binding domain (COG1410; EC 2.1.1.13): BSEL_RS02565 (WP_013171452.1, 1158 aa)
- MetK, S-adenosylmethionine synthetase (COG0192; EC 2.5.1.6): BSEL_RS06400 (WP_013172165.1, 404 aa)
Not found in this genome: MET2 (COG2021), MetE (COG0620), MetK2 (COG1812)
